A KEGG organism pathway
Organism: Halomonas alkalicola (Prokaryotes > Bacteria > other Gammaproteobacteria > Halomonas)
Projected from a reference pathway through KEGG orthologs, so not all of it need apply to this organism.
Only part of this genome's gene assignments is listed here.

## Reaction sequence 1
Step 1: Pyruvate => (S)-2-Acetolactate. (S)-2-Acetolactate + CO2 <=> 2 Pyruvate (R00226, EC 2.2.1.6). Catalysed by acetolactate synthase I/III small subunit: ilvN (B6N23_07845).
Step 2: (S)-2-Acetolactate <=> 3-Hydroxy-3-methyl-2-oxobutanoic acid (R05071, EC 1.1.1.86). Catalysed by ketol-acid reductoisomerase: ilvC (B6N23_07835).
Step 3: 3-Hydroxy-3-methyl-2-oxobutanoic acid <=> (R)-2,3-Dihydroxy-3-methylbutanoate. (R)-2,3-Dihydroxy-3-methylbutanoate + NADP+ <=> 3-Hydroxy-3-methyl-2-oxobutanoic acid + NADPH + H+ (R04440, EC 1.1.1.86). Catalysed by ketol-acid reductoisomerase: ilvC.
- Alternative to steps 2-3: (S)-2-Acetolactate => (R)-2,3-Dihydroxy-3-methylbutanoate. (R)-2,3-Dihydroxy-3-methylbutanoate + NADP+ <=> (S)-2-Acetolactate + NADPH + H+ (R04439, EC 1.1.1.86). Catalysed by ketol-acid reductoisomerase: ilvC.
Step 4: (R)-2,3-Dihydroxy-3-methylbutanoate => 3-Methyl-2-oxobutanoic acid. (R)-2,3-Dihydroxy-3-methylbutanoate <=> 3-Methyl-2-oxobutanoic acid + H2O (R04441, EC 4.2.1.9). Catalysed by dihydroxy-acid dehydratase: ilvD (B6N23_13270), ilvD (B6N23_14300).
Step 5: 3-Methyl-2-oxobutanoic acid => L-Valine. L-Valine + 2-Oxoglutarate <=> 3-Methyl-2-oxobutanoic acid + L-Glutamate (R01214, EC 2.6.1.42). Catalysed by branched-chain amino acid aminotransferase: B6N23_07610.
Step 6: New starting compound: 2-Oxobutanoate => (S)-2-Aceto-2-hydroxybutanoate. Pyruvate + 2-Oxobutanoate <=> (S)-2-Aceto-2-hydroxybutanoate + CO2 (R08648, EC 2.2.1.6). Catalysed by acetolactate synthase I/III small subunit: ilvN.
Step 7: (S)-2-Aceto-2-hydroxybutanoate <=> (R)-3-Hydroxy-3-methyl-2-oxopentanoate (R05069, EC 1.1.1.86). Catalysed by ketol-acid reductoisomerase: ilvC.
Step 8: (R)-3-Hydroxy-3-methyl-2-oxopentanoate <=> (R)-2,3-Dihydroxy-3-methylpentanoate. (R)-2,3-Dihydroxy-3-methylpentanoate + NADP+ <=> (R)-3-Hydroxy-3-methyl-2-oxopentanoate + NADPH + H+ (R05068, EC 1.1.1.86). Catalysed by ketol-acid reductoisomerase: ilvC.
Step 9: (R)-2,3-Dihydroxy-3-methylpentanoate => (S)-3-Methyl-2-oxopentanoic acid. (R)-2,3-Dihydroxy-3-methylpentanoate <=> (S)-3-Methyl-2-oxopentanoic acid + H2O (R05070, EC 4.2.1.9). Catalysed by dihydroxy-acid dehydratase: ilvD.
Step 10: (S)-3-Methyl-2-oxopentanoic acid => L-Isoleucine. L-Isoleucine + 2-Oxoglutarate <=> (S)-3-Methyl-2-oxopentanoic acid + L-Glutamate (R02199, EC 2.6.1.42). Catalysed by branched-chain amino acid aminotransferase: B6N23_07610.

## Reaction sequence 2
Step 1: 3-Methyl-2-oxobutanoic acid + Acetyl-CoA => alpha-Isopropylmalate. alpha-Isopropylmalate + CoA <=> Acetyl-CoA + 3-Methyl-2-oxobutanoic acid + H2O (R01213, EC 2.3.3.13). Catalysed by 2-isopropylmalate synthase: leuA (B6N23_14715).
Step 2: alpha-Isopropylmalate <=> (2R,3S)-3-Isopropylmalate. alpha-Isopropylmalate <=> 2-Isopropylmaleate + H2O (R03968, EC 4.2.1.33). Catalysed by 3-isopropylmalate/(R)-2-methylmalate dehydratase small subunit: leuD (B6N23_16720). Then: (2R,3S)-3-Isopropylmalate <=> 2-Isopropylmaleate + H2O (R04001, EC 4.2.1.33). Catalysed by 3-isopropylmalate/(R)-2-methylmalate dehydratase small subunit: leuD.
Step 3: (2R,3S)-3-Isopropylmalate => 4-Methyl-2-oxopentanoate. (2R,3S)-3-Isopropylmalate + NAD+ <=> (2S)-2-Isopropyl-3-oxosuccinate + NADH + H+ (R04426, EC 1.1.1.85). Catalysed by 3-isopropylmalate dehydrogenase: leuB (B6N23_16725). Then: 4-Methyl-2-oxopentanoate + CO2 <=> (2S)-2-Isopropyl-3-oxosuccinate (R01652). Non-enzymatic.

## Further reactions
- L-Threonine => 2-Oxobutanoate. L-Threonine <=> 2-Oxobutanoate + Ammonia (R00996, EC 4.3.1.19). Catalysed by threonine dehydratase: B6N23_06070.
- (R)-2-Methylmalate => 2-Methylmaleate. (R)-2-Methylmalate <=> 2-Methylmaleate + H2O (R03896, EC 4.2.1.35). Catalysed by 3-isopropylmalate/(R)-2-methylmalate dehydratase small subunit: leuD.
- 2-Methylmaleate => D-erythro-3-Methylmalate. 2-Methylmaleate + H2O <=> D-erythro-3-Methylmalate (R03898, EC 4.2.1.35). Catalysed by 3-isopropylmalate/(R)-2-methylmalate dehydratase small subunit: leuD.
- D-erythro-3-Methylmalate => 2-Oxobutanoate. 2-Oxobutanoate + CO2 + NADH + H+ <=> D-erythro-3-Methylmalate + NAD+ (R00994, EC 1.1.1.85). Catalysed by 3-isopropylmalate dehydrogenase: leuB.
- L-Leucine <=> 4-Methyl-2-oxopentanoate. L-Leucine + 2-Oxoglutarate <=> 4-Methyl-2-oxopentanoate + L-Glutamate (R01090, EC 2.6.1.42). Catalysed by branched-chain amino acid aminotransferase: B6N23_07610.

The pathway described above: Valine, leucine and isoleucine biosynthesis - Halomonas alkalicola
KEGG pathway halw00290
Class: Metabolism > Amino acid metabolism

## Modules complete in this genome
- Valine/isoleucine biosynthesis, pyruvate => valine / 2-oxobutanoate => isoleucine (M00019)
- Isoleucine biosynthesis, threonine => 2-oxobutanoate => isoleucine (M00570)
